Phospholipid metabolism in Rhizobium lentis

Class: Lipid metabolism. Proteins placed by automatic annotation (unreviewed entries).

Member: acyl phosphate:glycerol-3-phosphate acyltransferase (EC 2.3.1.275). Genes: plsY (GGI59_002082, A0A7W8ULZ2), plsY (GGI59_005379, A0A7W8XIY7), plsY (GGI59_004565, A0A7W9CWW5)
  an acyl phosphate + sn-glycerol 3-phosphate = a 1-acyl-sn-glycero-3-phosphate + phosphate [RHEA:34075]
Member: phosphate acyltransferase (EC 2.3.1.274). Genes: plsX (GGI59_001976, A0A7W8UP21)
  a fatty acyl-[ACP] + phosphate = an acyl phosphate + holo-[ACP] [RHEA:42292]
